Organism: Rosa chinensis
Source: RchinensisCyc enzyme list, placed on PMN pathways by enzyme name (computationally predicted pathway/genome database)

Reactions in order:
1. acetyl-CoA + L-glutamate => N-acetyl-L-glutamate + coenzyme A + H+ (EC 2.3.1.1)
   enzyme: N-acetylglutamate synthase, encoded by RcHm_v2.0_Chr1g0384171, RcHm_v2.0_Chr3g0467271, RcHm_v2.0_Chr2g0107611, RcHm_v2.0_Chr2g0108261
2. N-acetyl-L-glutamate + ATP => N-acetylglutamyl-phosphate + ADP (EC 2.7.2.8)
   enzyme: acetylglutamate kinase, encoded by RcHm_v2.0_Chr6g0292021, RcHm_v2.0_Chr5g0021691, RcHm_v2.0_Chr3g0471221, RcHm_v2.0_Chr6g0246551, RcHm_v2.0_Chr7g0238931, RcHm_v2.0_Chr6g0312541
   follows step 5
3. H+ + N-acetylglutamyl-phosphate + NADPH => N-acetyl-L-glutamate 5-semialdehyde + NADP+ + phosphate (EC 1.2.1.38)
   enzyme: N-acetylglutamylphosphate reductase, encoded by RcHm_v2.0_Chr6g0259381
4. L-glutamate + N-acetyl-L-glutamate 5-semialdehyde <=> N-acetyl-L-ornithine + 2-oxoglutarate (EC 2.6.1.11)
   enzyme: N-acetylornithine aminotransferase, encoded by RcHm_v2.0_Chr5g0026121, RcHm_v2.0_Chr2g0133691
5. L-glutamate + N-acetyl-L-ornithine => N-acetyl-L-glutamate + L-ornithine (EC 2.3.1.35)
   enzyme: acetylornithine acetyltransferase, encoded by RcHm_v2.0_Chr3g0467271
6. 2 ATP + L-glutamine + hydrogen carbonate + H2O => L-glutamate + carbamoyl phosphate + 2 ADP + phosphate + 2 H+ (EC 6.3.5.5)
   enzyme: carbamoyl phosphate synthetase, encoded by RcHm_v2.0_Chr7g0219181, RcHm_v2.0_Chr2g0124141, RcHm_v2.0_Chr5g0078331, RcHm_v2.0_Chr2g0150151
7. L-ornithine + carbamoyl phosphate <=> H+ + L-citrulline + phosphate (EC 2.1.3.3)
   enzyme: ornithine carbamoyltransferase, encoded by RcHm_v2.0_Chr6g0301371
   follows step 5
8. L-aspartate + L-citrulline + ATP => H+ + L-arginino-succinate + diphosphate + AMP (EC 6.3.4.5)
   enzyme: argininosuccinate synthase, encoded by RcHm_v2.0_Chr7g0190471, RcHm_v2.0_Chr7g0190481
9. L-arginino-succinate => L-arginine + fumarate (EC 4.3.2.1)
   enzyme: argininosuccinate lyase, encoded by RcHm_v2.0_Chr7g0216141, RcHm_v2.0_Chr6g0244231, RcHm_v2.0_Chr1g0340321

Genes (23): RcHm_v2.0_Chr1g0384171, RcHm_v2.0_Chr3g0467271, RcHm_v2.0_Chr2g0107611, RcHm_v2.0_Chr2g0108261, RcHm_v2.0_Chr6g0292021, RcHm_v2.0_Chr5g0021691, RcHm_v2.0_Chr3g0471221, RcHm_v2.0_Chr6g0246551, RcHm_v2.0_Chr7g0238931, RcHm_v2.0_Chr6g0312541, RcHm_v2.0_Chr6g0259381, RcHm_v2.0_Chr5g0026121, RcHm_v2.0_Chr2g0133691, RcHm_v2.0_Chr7g0219181, RcHm_v2.0_Chr2g0124141, RcHm_v2.0_Chr5g0078331, RcHm_v2.0_Chr2g0150151, RcHm_v2.0_Chr6g0301371, RcHm_v2.0_Chr7g0190471, RcHm_v2.0_Chr7g0190481, RcHm_v2.0_Chr7g0216141, RcHm_v2.0_Chr6g0244231, RcHm_v2.0_Chr1g0340321

Pathway name: L-arginine biosynthesis II (acetyl cycle)

Identifier: ARGSYNBSUB-PWY
Pathway class: L-arginine Biosynthesis
Linked pathways: L-glutamate -> L-glutamate Biosynthesis
Evidence in the reference record: computational

Summary (from the reference record of this pathway):
In bacteria, fungi and plants, arginine is synthesized from ornithine. Ornithine can be formed either from the liner pathway (arginine biosynthesis I (via L-ornithine)), or from the cyclic pathway (depicted here). In the linear pathway, acetylornithine deacetylase (NAOD) is required for releasing ornithine from acetylornithine. NAOD activity has not been reported in plants. In the cyclic pathway, acetylornithine:N-acetylglutamate actyltransferase is required for releasing ornithine from acetylornithine. Arabidopsis homologs have been identified for catalyzing each of the steps in arginine biosynthesis. Yet, none has been demonstrated with enzyme activity experimentally.
